L-tryptophan biosynthesis in Slackia exigua ATCC 700122

Class: Amino-acid biosynthesis. Proteins placed by automatic annotation (unreviewed entries).

Sub-pathway: L-tryptophan from chorismate
Step 5 of 5: tryptophan synthase (EC 4.2.1.20). Genes: trpB (HMPREF0762_00961, D0WGK7)
  (1S,2R)-1-C-(indol-3-yl)glycerol 3-phosphate + L-serine = D-glyceraldehyde 3-phosphate + L-tryptophan + H2O [RHEA:10532]
